# Clade-specific metabolism > Brassicaceae

Organism: Oropetium thomaeum
Source: MapMan bin assignment (PLAZA 5.0)

Clade-specific metabolism > Brassicaceae > glucosinolate biosynthesis (9):
Ot_Chr1_g14228, Ot_Chr1_g18383, Ot_Chr1_g21260, Ot_Chr1_g24888, Ot_Chr2_g05850, Ot_Chr2_g05851, Ot_Chr2_g17596, Ot_Chr4_g08170, Ot_Chr4_g22629

Clade-specific metabolism > Brassicaceae > glucosinolate degradation (2):
Ot_Chr1_gn31576, Ot_Chr1_g02839

Identifier: 30.1
Parent bin: Clade-specific metabolism
Child terms with annotated genes: Clade-specific metabolism > Brassicaceae > glucosinolate biosynthesis (9); Clade-specific metabolism > Brassicaceae > glucosinolate degradation (2)
